A KEGG organism pathway
Organism: Mycobacterium tuberculosis H37Rv (Prokaryotes > Bacteria > Actinomycetota > Mycobacterium)
The steps and any description are KEGG's general ones. This genome's genes are matched to them by orthology.

Reaction sequence 1 (genes listed for only part of it):
1. GTP => 2,5-Diamino-6-(5-phospho-D-ribosylamino)pyrimidin-4(3H)-one. GTP + 4 H2O <=> Formate + 2,5-Diamino-6-(5-phospho-D-ribosylamino)pyrimidin-4(3H)-one + 2 Orthophosphate (R00425, EC 3.5.4.25). Catalysed by 3,4-dihydroxy 2-butanone 4-phosphate synthase / GTP cyclohydrolase II: ribA1 (Rv1940), ribA2 (Rv1415).
2. 2,5-Diamino-6-(5-phospho-D-ribosylamino)pyrimidin-4(3H)-one => 5-Amino-6-(5'-phosphoribosylamino)uracil. 2,5-Diamino-6-(5-phospho-D-ribosylamino)pyrimidin-4(3H)-one + H2O <=> 5-Amino-6-(5'-phosphoribosylamino)uracil + Ammonia (R03459, EC 3.5.4.26). Catalysed by diaminohydroxyphosphoribosylaminopyrimidine deaminase / 5-amino-6-(5-phosphoribosylamino)uracil reductase: ribG (Rv1409).
3. 5-Amino-6-(5'-phosphoribosylamino)uracil => 5-Amino-6-(5'-phospho-D-ribitylamino)uracil. 5-Amino-6-(5'-phospho-D-ribitylamino)uracil + NADP+ <=> 5-Amino-6-(5'-phosphoribosylamino)uracil + NADPH + H+ (R03458, EC 1.1.1.193). Catalysed by diaminohydroxyphosphoribosylaminopyrimidine deaminase / 5-amino-6-(5-phosphoribosylamino)uracil reductase: ribG.
4. 5-Amino-6-(5'-phospho-D-ribitylamino)uracil => 5-Amino-6-(1-D-ribitylamino)uracil. Reaction R07280. No gene is listed for this step.
5. New starting compound: D-Ribulose 5-phosphate => L-3,4-Dihydroxybutan-2-one 4-phosphate. D-Ribulose 5-phosphate <=> L-3,4-Dihydroxybutan-2-one 4-phosphate + Formate (R07281, EC 4.1.99.12). Catalysed by 3,4-dihydroxy 2-butanone 4-phosphate synthase / GTP cyclohydrolase II: ribA1, ribA2.
6. 5-Amino-6-(1-D-ribitylamino)uracil + L-3,4-Dihydroxybutan-2-one 4-phosphate => 6,7-Dimethyl-8-(D-ribityl)lumazine. 5-Amino-6-(1-D-ribitylamino)uracil + L-3,4-Dihydroxybutan-2-one 4-phosphate <=> 6,7-Dimethyl-8-(D-ribityl)lumazine + 2 H2O + Orthophosphate (R04457, EC 2.5.1.78). Catalysed by 6,7-dimethyl-8-ribityllumazine synthase: ribH (Rv1416).
7. 6,7-Dimethyl-8-(D-ribityl)lumazine => Riboflavin. 2 6,7-Dimethyl-8-(D-ribityl)lumazine <=> Riboflavin + 5-Amino-6-(1-D-ribitylamino)uracil (R00066, EC 2.5.1.9). Catalysed by riboflavin synthase: ribC (Rv1412).
8. Riboflavin => FMN. ATP + Riboflavin <=> ADP + FMN (R00549, EC 2.7.1.26). Catalysed by riboflavin kinase / FMN adenylyltransferase: ribF (Rv2786c).
9. FMN => FAD. ATP + FMN <=> Diphosphate + FAD (R00161, EC 2.7.7.2). Catalysed by riboflavin kinase / FMN adenylyltransferase: ribF.

Further reactions:
Reduced FMN => Dimethylbenzimidazole. Reduced FMN + Oxygen <=> Dimethylbenzimidazole + D-Erythrose 4-phosphate + H2O (R09083, EC 1.13.11.79). Catalysed by 5,6-dimethylbenzimidazole synthase: Rv0306.

Compounds on the reference map, across all species:
FAD; GTP; FMN; D-Ribulose 5-phosphate; Dimethylallyl diphosphate; Riboflavin; Ribitol; Reduced riboflavin; 5-Amino-6-(5'-phosphoribosylamino)uracil; 2,5-Diamino-6-(5-phospho-D-ribosylamino)pyrimidin-4(3H)-one; FADH2; Prenol; Lumichrome; Reduced FMN; Dimethylbenzimidazole; 6,7-Dimethyl-8-(D-ribityl)lumazine; 5-Amino-6-(5'-phospho-D-ribitylamino)uracil; 5-Amino-6-(1-D-ribitylamino)uracil; 7-Hydroxy-6-methyl-8-ribityllumazine; L-3,4-Dihydroxybutan-2-one 4-phosphate; 2-Amino-5-formylamino-6-(5-phospho-D-ribosylamino)pyrimidin-4(3H)-one; 2,5-Diamino-6-(5-phospho-D-ribitylamino)pyrimidin-4(3H)-one; Dimethylallyl phosphate; Prenylated FMNH2

This pathway is Riboflavin metabolism - Mycobacterium tuberculosis H37Rv.
KEGG pathway mtu00740
Class: Metabolism > Metabolism of cofactors and vitamins

Related pathways:
Pentose phosphate pathway; Pentose and glucuronate interconversions; Purine metabolism; Porphyrin metabolism; Terpenoid backbone biosynthesis

References:
Vitreschak AG et al. Regulation of riboflavin biosynthesis and transport genes in bacteria by transcriptional and translational attenuation. Nucleic Acids Res 30:3141-51 (2002) doi:10.1093/nar/30.14.3141
Fischer M et al. Biosynthesis of riboflavin: 6,7-dimethyl-8-ribityllumazine synthase of Schizosaccharomyces pombe. Eur J Biochem 269:519-26 (2002) doi:10.1046/j.0014-2956.2001.02674.x
Haase I et al. Temperature-dependent presteady state kinetics of lumazine synthase from the hyperthermophilic eubacterium Aquifex aeolicus. J Biol Chem 278:37909-15 (2003) doi:10.1074/jbc.M303090200
Fischer M et al. Structures and reaction mechanisms of riboflavin synthases of eubacterial and archaeal origin. Biochem Soc Trans 33:780-4 (2005) doi:10.1042/BST0330780
